16bestgem Scytosiphon promiscuus MALE: cholesterol biosynthesis II (via 24,25-dihydrolanosterol)
Organism: Scytosiphon promiscuus
6 reactions and 9 genes.

reaction | equation | compartment | EC | gene rule | PMID
5alpha-cholest-7-en-3beta-ol, NADH:oxygen 5-oxidoreductase | lathosterol + 2 a ferrocytochrome b5 + dioxygen + 2 H+ -> 7-dehydrocholesterol + 2 a ferricytochrome b5 + 2 H2O | cytosol | - | (S_promiscuus_M_contig10_1211_1) or (S_promiscuus_M_contig2_4810_1) | -
Cholesterol:NADP+ delta7-oxidoreductase | 7-dehydrocholesterol + NADPH + H+ -> cholesterol + NADP+ | cytosol | - | (S_promiscuus_M_contig6_16077_1) or (S_promiscuus_M_contig8_18228_1) | -
24,25-dihydrolanosterol 14-demethylase | 24,25-dihydrolanosterol + 3 dioxygen + 3 a reduced [NADPH-hemoprotein reductase] -> 4,4-dimethyl-5-α-cholesta-8,14-dien-3-β-ol + formate + 4 H2O + 3 an oxidized [NADPH-hemoprotein reductase] + H+ | cytosol | - | (S_promiscuus_M_contig9_19111_1) or (S_promiscuus_M_contig21_6126_1) | -
RXN66-14 | 4,4-dimethyl-5-α-cholesta-8,14-dien-3-β-ol + NADPH + H+ -> 4,4-dimethyl-5α-cholesta-8-en-3β-ol + NADP+ | cytosol | - | (S_promiscuus_M_contig48_14010_1) or (S_promiscuus_M_contig2_4766_1) | -
C-4 methylsterol oxidase | 4,4-dimethyl-5α-cholesta-8-en-3β-ol + 3 dioxygen + 6 a ferrocytochrome b5 + 5 H+ -> 4α-carboxy-4β-methyl-5α-cholesta-8-en-3β-ol + 6 a ferricytochrome b5 + 4 H2O | cytosol | - | S_promiscuus_M_contig28_8262_1 | -
4α-methyl-cholesta-8-enol 4- monooxygenase | 4α-methyl-5α-cholesta-8-en-3-ol + 3 dioxygen + 6 a ferrocytochrome b5 + 5 H+ -> 4α-carboxy-5α-cholesta-8-en-3β-ol + 6 a ferricytochrome b5 + 4 H2O | cytosol | - | S_promiscuus_M_contig28_8262_1 | -